Tryptophan metabolism - Vibrio tubiashii
KEGG pathway vtu00380
Organism: Vibrio tubiashii (Prokaryotes > Bacteria > other Gammaproteobacteria > Vibrio)
Derived from the reference map by orthology, which does not show that the pathway is active here.
Only part of this genome's gene assignments is listed here.
Class: Metabolism > Amino acid metabolism

[Reactions]
- L-Tryptophan => Indole. L-Tryptophan + H2O <=> Indole + Pyruvate + Ammonia (R00673, EC 4.1.99.1). Catalysed by tryptophanase: tnaA (IX91_08130), tnaA (IX91_22075), tnaA (IX91_23675).
- 3-Hydroxyanthranilate => Cinnavalininate. 2 3-Hydroxyanthranilate + 4 Oxygen <=> Cinnavalininate + 2 Superoxide + 2 Hydrogen peroxide + 2 H+ (R02670, EC 1.11.1.21, 1.11.1.6). Catalysed by catalase: IX91_24645; catalase-peroxidase: IX91_18550.
- 2-Oxoadipate => Glutaryl-CoA. 2-Oxoadipate + CoA + NAD+ <=> Glutaryl-CoA + CO2 + NADH + H+ (R01933, EC 1.2.1.-). Catalysed by dihydrolipoyl dehydrogenase: IX91_02315; 2-oxoglutarate dehydrogenase E2 component (dihydrolipoamide succinyltransferase): IX91_04140.
- Crotonoyl-CoA => (S)-3-Hydroxybutanoyl-CoA. (S)-3-Hydroxybutanoyl-CoA <=> Crotonoyl-CoA + H2O (R03026, EC 4.2.1.17). Catalysed by 3-hydroxyacyl-CoA dehydrogenase / enoyl-CoA hydratase / 3-hydroxybutyryl-CoA epimerase: fadJ (IX91_04825); 3-hydroxyacyl-CoA dehydrogenase / enoyl-CoA hydratase / 3-hydroxybutyryl-CoA epimerase / enoyl-CoA isomerase: fadB (IX91_15325).
- (S)-3-Hydroxybutanoyl-CoA => Acetoacetyl-CoA. (S)-3-Hydroxybutanoyl-CoA + NAD+ <=> Acetoacetyl-CoA + NADH + H+ (R01975, EC 1.1.1.35). Catalysed by 3-hydroxyacyl-CoA dehydrogenase / enoyl-CoA hydratase / 3-hydroxybutyryl-CoA epimerase: fadJ; 3-hydroxyacyl-CoA dehydrogenase / enoyl-CoA hydratase / 3-hydroxybutyryl-CoA epimerase / enoyl-CoA isomerase: fadB.
- Acetoacetyl-CoA => Acetyl-CoA. 2 Acetyl-CoA <=> CoA + Acetoacetyl-CoA (R00238, EC 2.3.1.9). Catalysed by acetyl-CoA C-acetyltransferase: IX91_17095, IX91_20220, IX91_20835.
